Cobalamin transport and metabolism - Nitrospira japonica
KEGG pathway nja04980
Organism: Nitrospira japonica (Prokaryotes > Bacteria > Nitrospirota > Nitrospira)
The steps and any description are KEGG's general ones. This genome's genes are matched to them by orthology.
Class: Organismal Systems > Digestive system

Interactions and regulation (reference wiring, genes placed by orthology):
  yvqK activates Cob(II)alamin by binding.
  Cobamide coenzyme binds argK.

Genes:
  yvqK (NSJP_3548): Cob(I)yrinic acid a,c-diamide adenosyltransferase [K00798; EC 2.5.1.17]
  argK (NSJP_0554): LAO/AO transport system ATPase [K07588; EC 3.6.5.-]
  metH (NSJP_3133): homocysteine-N5-methyltetrahydrofolate transmethylase, B12-dependent [K00548; EC 2.1.1.13]
